# Vesicle trafficking > Golgi-ER retrograde trafficking > vesicle tethering > DSL1 tethering complex

Organism: Oropetium thomaeum
Source: MapMan bin assignment (PLAZA 5.0)

Vesicle trafficking > Golgi-ER retrograde trafficking > vesicle tethering > DSL1 tethering complex > component MAG2 (2):
Ot_Chr7_g10149 Ot_Chr1_g04206

Vesicle trafficking > Golgi-ER retrograde trafficking > vesicle tethering > DSL1 tethering complex > component MIP2 (1):
Ot_Chr2_g10661

Identifier: 22.2.3.2
Parent bin: Vesicle trafficking > Golgi-ER retrograde trafficking > vesicle tethering
Child terms with annotated genes: Vesicle trafficking > Golgi-ER retrograde trafficking > vesicle tethering > DSL1 tethering complex > component MAG2 (2); Vesicle trafficking > Golgi-ER retrograde trafficking > vesicle tethering > DSL1 tethering complex > component MIP2 (1)
